EIF5A hypusination in Penicilliopsis zonata CBS 506.65

Class: Protein modification. Proteins placed by automatic annotation (unreviewed entries).

Member: deoxyhypusine monooxygenase (EC 1.14.99.29). Genes: LIA1 (ASPZODRAFT_141520, A0A1L9SLB4)
  [eIF5A protein]-deoxyhypusine + AH2 + O2 = [eIF5A protein]-hypusine + A + H2O [RHEA:14101]
